Pathway: Polyketide sugar unit biosynthesis - Natrinema zhouii
KEGG pathway nay00523
Organism: Natrinema zhouii (Prokaryotes > Archaea > Methanobacteriota > Natrinema)
Projected from a reference pathway through KEGG orthologs, so not all of it need apply to this organism.
Class: Metabolism > Metabolism of terpenoids and polyketides

dTDP-L-Rha biosynthesis, Glc-1P => dTDP-L-Rha (module M00793, partly present)
Step 1: D-Glucose 1-phosphate => dTDP-glucose. dTTP + D-Glucose 1-phosphate <=> Diphosphate + dTDP-glucose (R02328, EC 2.7.7.24). Catalysed by glucose-1-phosphate thymidylyltransferase: HYG81_12945, HYG81_04220, HYG81_05480, HYG81_05510, HYG81_03895; UDP-N-acetylglucosamine diphosphorylase / glucose-1-phosphate thymidylyltransferase / UDP-N-acetylgalactosamine diphosphorylase / glucosamine-1-phosphate N-acetyltransferase / galactosamine-1-phosphate N-acetyltransferase: HYG81_16615.
Step 2: dTDP-glucose => dTDP-4-oxo-6-deoxy-D-glucose. dTDP-glucose <=> dTDP-4-oxo-6-deoxy-D-glucose + H2O (R06513, EC 4.2.1.46). Catalysed by dTDP-glucose 4,6-dehydratase: HYG81_03965.
Step 3: dTDP-4-oxo-6-deoxy-D-glucose => dTDP-4-dehydro-beta-L-rhamnose. Reaction R06514. No gene is listed for this step.
Step 4: dTDP-4-dehydro-beta-L-rhamnose => dTDP-L-rhamnose. Reaction R02777. No gene is listed for this step.
